# Cyanoamino acid metabolism - Paracoccus kondratievae
KEGG pathway pkd00460
Organism: Paracoccus kondratievae (Prokaryotes > Bacteria > Alphaproteobacteria > Paracoccus)
The steps and any description are KEGG's general ones. This genome's genes are matched to them by orthology.
Class: Metabolism > Metabolism of other amino acids

[Reactions]
Formamide => Ammonia. Formamide + H2O <=> Formate + Ammonia (R00524, EC 3.5.1.49). Catalysed by formamidase: F8A10_20580.
L-Asparagine => L-Aspartate. L-Asparagine + H2O <=> L-Aspartate + Ammonia (R00485, EC 3.5.1.1). Catalysed by L-asparaginase: F8A10_19690.
3-Cyano-L-alanine => gamma-Glutamyl-beta-cyanoalanine. 3-Cyano-L-alanine + L-Glutamate <=> gamma-Glutamyl-beta-cyanoalanine + H2O (R03970, EC 2.3.2.2). Catalysed by gamma-glutamyltranspeptidase / glutathione hydrolase: ggt (F8A10_09450).
3-Aminopropiononitrile => gamma-Glutamyl-beta-aminopropiononitrile. 3-Aminopropiononitrile + L-Glutamate <=> gamma-Glutamyl-beta-aminopropiononitrile + H2O (R03971, EC 2.3.2.2). Catalysed by gamma-glutamyltranspeptidase / glutathione hydrolase: ggt.
Glycine <=> L-Serine. 5,10-Methylenetetrahydrofolate + Glycine + H2O <=> Tetrahydrofolate + L-Serine (R00945, EC 2.1.2.1). Catalysed by glycine hydroxymethyltransferase: F8A10_13155, F8A10_14235.
